Purine nucleoside salvage in Macaca fascicularis

Class: Purine metabolism. Proteins placed by automatic annotation (unreviewed entries).

Member: purine-nucleoside phosphorylase (EC 2.4.2.1). Genes: ENSMFAG00000000419.2 (G7Q3I7), ENSMFAG00000024766.2 (A0A2K5UJA3)
  guanosine + phosphate = alpha-D-ribose 1-phosphate + guanine [RHEA:13233]
  inosine + phosphate = alpha-D-ribose 1-phosphate + hypoxanthine [RHEA:27646]
  2'-deoxyinosine + phosphate = 2-deoxy-alpha-D-ribose 1-phosphate + hypoxanthine [RHEA:27750]
  2'-deoxyguanosine + phosphate = 2-deoxy-alpha-D-ribose 1-phosphate + guanine [RHEA:27738]
